Organism: Mus musculus (translated from human by orthology)

Regulation collected from pathway and interaction resources:
Pappa2 activates [this gene product] [HPRD, Wang; PMID 11264294, 9883900]
Pappa (Pappalysin-1) inhibits [this gene product] [HINT, Wang; PMID 36127359]
Signalling regulators without a cited paper, each activates [this gene product]: Mn1, Pth [Wang]
Cebpa (CCAAT/enhancer-binding protein alpha) induces transcription of [this gene product] [ExTRI, GEREDB, NTNU.Curated, PAZAR, DoRothEA confidence D; PMID 20127863, 20583135]
Epas1 (Endothelial PAS domain-containing protein 1) regulates transcription of [this gene product] [PAZAR; PMID 20061373]
Etv6 (Transcription factor ETV6) induces transcription of [this gene product] [TRRUST, DoRothEA confidence D; PMID 17242174]
Pgr (Progesterone receptor) induces transcription of [this gene product] [ExTRI, NTNU.Curated; PMID 10473602]
Rela (Transcription factor p65) induces transcription of [this gene product] [HTRI, HTRIdb, DoRothEA confidence D; PMID 18226221]
Tfap2b (Transcription factor AP-2-beta) represses transcription of [this gene product] [ExTRI, GOA; PMID 7559606]
Binding partners, no direction known: F2 [HINT, HPRD; PMID 9528953, 9883900]; Fhl2 [HPRD, Lit-BM-17, SPIKE; PMID 11821401, 16713569]; Pno1 [HPRD, SPIKE; PMID 16169070]; Serpine1 [HPRD, SPIKE; PMID 9202242, 16713569]; Slc38a1 [HuRI, IntAct; PMID 32296183]; Spp1 [HPRD, SPIKE; PMID 10698186, 16713569]; Thbs1 [HINT, HPRD; PMID 10698186, 15700281]

Target: Igfbp5
Identifier: Q07079
Protein name: Insulin-like growth factor-binding protein 5